# Teichoic acid biosynthesis - Streptomyces goshikiensis
KEGG pathway sgk00552
Organism: Streptomyces goshikiensis (Prokaryotes > Bacteria > Actinomycetota > Streptomyces)
Genes are placed on KEGG's reference pathway by orthology. The organism may not use every step.
Class: Metabolism > Glycan biosynthesis and metabolism

[Reactions]
di-trans,poly-cis-Undecaprenyl diphosphate => di-trans,poly-cis-Undecaprenyl phosphate. di-trans,poly-cis-Undecaprenyl diphosphate + H2O <=> di-trans,poly-cis-Undecaprenyl phosphate + Orthophosphate (R05627, EC 3.6.1.27). Catalysed by undecaprenyl-diphosphatase: PET44_26885; undecaprenyl-diphosphatase: PET44_15385.
UDP-N-acetyl-D-glucosamine + di-trans,poly-cis-Undecaprenyl phosphate => N-Acetyl-alpha-D-glucosaminyl-diphospho-ditrans,octacis-undecaprenol. UDP-N-acetyl-D-glucosamine + di-trans,poly-cis-Undecaprenyl phosphate <=> N-Acetyl-alpha-D-glucosaminyl-diphospho-ditrans,octacis-undecaprenol + UMP (R12859, EC 2.7.8.33). Catalysed by UDP-GlcNAc:undecaprenyl-phosphate/decaprenyl-phosphate GlcNAc-1-phosphate transferase: PET44_22280.
CDP-glycerol + 4-O-[(2R)-1-Glycerophospho]-N-acetyl-beta-D-mannosaminyl-(1->4)-N-acetyl-alpha-D-glucosaminyl-diphospho-ditrans,octacis-undecaprenol => PolyGroP-WTA. n CDP-glycerol + 4-O-[(2R)-1-Glycerophospho]-N-acetyl-beta-D-mannosaminyl-(1->4)-N-acetyl-alpha-D-glucosaminyl-diphospho-ditrans,octacis-undecaprenol <=> n CMP + PolyGroP-WTA (R12861, EC 2.7.8.12). Catalysed by CDP-glycerol glycerophosphotransferase: PET44_11355.
